Organism: Arundinibacter roseus. Proteins placed by automatic annotation (unreviewed entries).

Sub-pathway: GMP from XMP (L-Gln route)
Step 1 of 1: GMP synthase (glutamine-hydrolyzing) (EC 6.3.5.2). Genes: guaA (EZE20_04335, A0A4R4KIY2)
  XMP + L-glutamine + ATP + H2O = GMP + L-glutamate + AMP + diphosphate + 2 H(+) [RHEA:11680]

Pathway: GMP biosynthesis (purine metabolism) in Arundinibacter roseus.
